A KEGG organism pathway
Organism: Musa acuminata (dessert banana) (Eukaryotes > Plants > Monocots > Banana family)
Genes are placed on KEGG's reference pathway by orthology. The organism may not use every step.

## Interactions and regulation (reference wiring, genes placed by orthology)
  103990584 [SEC13] group (103990584 [SEC13], 103992869 [SEC13], 103998415 [SEC13], 103995328 [SEC31], 103977684 [SEC31], 103973905 [SEC31]) binds 103995630 [SEC23] group (103995630 [SEC23], 103981166 [SEC23], 103999531 [SEC23], 104000019 [SEC23], 103998245 [SEC23], 103974120 [SEC23], 103997152 [SEC24], 103972128 [SEC24], 103978420 [SEC24], 103982380 [SEC24]) and 103993337 [SAR1] group (103993337 [SAR1], 103971415 [SAR1], 103969355 [SAR1], 103993689 [SAR1], 103972399 [SAR1], 103969819 [SAR1], 103970449 [SAR1], 103998593 [SAR1]).
  103987442 [PREB]/103990381 [PREB] activates 103993337 [SAR1] group.
  103998937 [ERO1L] group (103998937 [ERO1L], 103995747 [ERO1L], 103997581 [ERO1L], 103972770 [ERO1L]) activates 103985211 [PDIA1] group (103985211 [PDIA1], 103970060 [PDIA1], 103994967 [PDIA1], 103979399 [PDIA1], 104000804 [PDIA1], 103974209 [PDIA1], 103983672 [PDIA1], 103971439 [PDIA6], 103991469 [PDIA6], 103969830 [PDIA6]).
  103969503 [BCAP31] group (103969503 [BCAP31], 103992583 [BCAP31], 103999331 [BCAP31], 103987073 [BCAP31], 103976505 [BCAP31], 103975489 [BCAP31]) binds the complex of 103978005 [SSR1] group (103978005 [SSR1], 103990531 [SSR1], 103983221 [SSR1], 103968585 [SSR2], 103976768 [SSR2], 103977131 [SSR2]) + 103968440 [SEC61A] group (103968440 [SEC61A], 103985237 [SEC61A], 103981290 [SEC61A], 103991311 [SEC61A], 103987156 [SEC61A], 103996962 [SEC61B], 103992570 [SEC61B], 103972353 [SEC61B], 103992708 [SEC61B], 103984256 [SEC61B], 103969549 [SEC61B], 103974106 [SEC61B], 103997862 [SEC61G], 103969679 [SEC61G], 103980288 [SEC61G], 103983948 [SEC61G]).
  103988652 [UBXN1_4] group (103988652 [UBXN1_4], 103989330 [UBXN1_4], 103998018 [UBXN6], 103979992 [NSFL1C], 103994590 [NSFL1C]) binds 103985026 [VCP] group (103985026 [VCP], 103990641 [VCP], 103982630 [VCP], 103998770 [VCP]).
  103971454 [NPLOC4]/103970163 [NPLOC4] binds 103985026 [VCP] group and 103998557 [UFD1]/103998854 [UFD1]/103978941 [UFD1].

## Genes
  103968440: protein transport protein Sec61 subunit alpha [K10956]
  103985237: protein transport protein Sec61 subunit alpha-like [K10956]
  103981290: preprotein translocase subunit SCY1, chloroplastic [K10956]
  103991311: protein transport protein Sec61 subunit alpha-like [K10956]
  103987156: protein transport protein Sec61 subunit alpha-like [K10956]
  103996962: protein transport protein Sec61 subunit beta-like [K09481]
  103992570: protein transport protein Sec61 subunit beta-like [K09481]
  103972353: protein transport protein Sec61 subunit beta-like [K09481]
  103992708: protein transport protein Sec61 subunit beta-like [K09481]
  103984256: protein transport protein Sec61 subunit beta-like [K09481]
  103969549: protein transport protein Sec61 subunit beta-like [K09481]
  103974106: protein transport protein Sec61 subunit beta-like [K09481]
  103997862: protein transport protein Sec61 subunit gamma-like [K07342]
  103969679: protein transport protein Sec61 subunit gamma [K07342]
  103980288: protein transport protein Sec61 subunit gamma-like [K07342]
  103983948: protein transport protein Sec61 subunit gamma-like [K07342]
  103989034: uncharacterized protein LOC103989034 [K12275]
  103997155: dnaJ protein ERDJ2A [K09540]
  103994460: dolichyl-diphosphooligosaccharide--protein glycosyltransferase subunit 1A [K12666]
  103978207: dolichyl-diphosphooligosaccharide--protein glycosyltransferase subunit 1B [K12666]
  103968484: dolichyl-diphosphooligosaccharide--protein glycosyltransferase subunit 2-like isoform X1 [K12667]
  103982407: dolichyl-diphosphooligosaccharide--protein glycosyltransferase subunit 2 [K12667]
  103970667: dolichyl-diphosphooligosaccharide--protein glycosyltransferase subunit DAD1 isoform X1 [K12668]
  103992075: dolichyl-diphosphooligosaccharide--protein glycosyltransferase subunit DAD1 [K12668]
  103974864: dolichyl-diphosphooligosaccharide--protein glycosyltransferase 48 kDa subunit [K12670]
  103992776: dolichyl-diphosphooligosaccharide--protein glycosyltransferase subunit STT3A [K07151; EC 2.4.99.18]
  103977308: dolichyl-diphosphooligosaccharide--protein glycosyltransferase subunit STT3B [K07151; EC 2.4.99.18]
  103986572: probable dolichyl-diphosphooligosaccharide--protein glycosyltransferase subunit 3B [K19478]
  103971026: oligosaccharyltransferase complex subunit ostc-like [K26501]
  103982303: transmembrane protein 258-like [K26502]
  103987031: transmembrane protein 258-like [K26502]
  103987628: mannosyl-oligosaccharide glucosidase GCS1 isoform X2 [K01228; EC 3.2.1.106]
  103968753: heat shock 70 kDa protein 17-like [K09486]
  103987374: heat shock 70 kDa protein 17-like [K09486]
  103981236: luminal-binding protein 2-like [K09490; EC 5.6.1.10]
  103998784: luminal-binding protein 2-like [K09490; EC 5.6.1.10]
  103978674: luminal-binding protein 2 [K09490; EC 5.6.1.10]
  103971438: dnaJ protein ERDJ3B [K09517]
  103995567: dnaJ protein ERDJ3B [K09517]
  103974407: dnaJ protein P58IPK homolog [K09523]
  103969334: heat shock protein 90-6, mitochondrial [K09487]
  103998704: heat shock protein 90-5, chloroplastic-like [K09487]
  103992106: endoplasmin homolog [K09487]
  103980000: heat shock protein 90-5, chloroplastic [K09487]
  103979428: endoplasmin homolog [K09487]
  103990302: probable glucan 1,3-alpha-glucosidase [K05546; EC 3.2.1.207]
  104000032: glucosidase 2 subunit beta [K08288]
  103986224: glucosidase 2 subunit beta-like isoform X1 [K08288]
  103968499: calnexin homolog [K08054]
  103968500: calnexin homolog isoform X1 [K08054]
  103977123: calnexin homolog 1 [K08054]
  103987580: calnexin homolog [K08054]
  103971503: calreticulin-3-like [K08057]
  103978936: calreticulin [K08057]
  103972398: calreticulin-like [K08057]
  103986277: calreticulin-like [K08057]
  103972813: calreticulin-3-like [K08057]
  103971982: mannosyl-oligosaccharide 1,2-alpha-mannosidase MNS1 [K01230; EC 3.2.1.113]
  103981288: mannosyl-oligosaccharide 1,2-alpha-mannosidase MNS1-like [K01230; EC 3.2.1.113]
  104000849: mannosyl-oligosaccharide 1,2-alpha-mannosidase MNS3-like [K23741; EC 3.2.1.209]
  103987808: mannosyl-oligosaccharide 1,2-alpha-mannosidase MNS3 [K23741; EC 3.2.1.209]
  103987442: SEC12-like protein 2 [K14003]
  103990381: SEC12-like protein 1 isoform X2 [K14003]
  103993337: GTP-binding protein SAR1A-like [K07953; EC 3.6.5.-]
  103971415: GTP-binding protein SAR1A [K07953; EC 3.6.5.-]
  103969355: GTP-binding protein SAR1A-like [K07953; EC 3.6.5.-]
  103993689: GTP-binding protein SAR1A-like [K07953; EC 3.6.5.-]
  103972399: GTP-binding protein SAR1A [K07953; EC 3.6.5.-]
  103969819: GTP-binding protein SAR1A [K07953; EC 3.6.5.-]
  103970449: GTP-binding protein SAR1A [K07953; EC 3.6.5.-]
  103998593: GTP-binding protein SAR1A [K07953; EC 3.6.5.-]
  103990584: protein transport protein SEC13 homolog B-like [K14004]
  103992869: protein transport protein SEC13 homolog B-like [K14004]
  103998415: protein transport protein SEC13 homolog B-like [K14004]
  103995328: protein transport protein SEC31 homolog B-like [K14005]
  103977684: protein transport protein SEC31 homolog B-like [K14005]
  103973905: protein transport protein SEC31 homolog B-like isoform X1 [K14005]
  103995630: protein transport protein SEC23-like [K14006]
  103981166: protein transport protein sec23-1 isoform X1 [K14006]
  103999531: protein transport protein SEC23 [K14006]
  104000019: protein transport protein SEC23-like [K14006]
  103998245: protein transport protein SEC23 [K14006]
  103974120: protein transport protein SEC23 [K14006]
  103997152: protein transport protein Sec24-like At4g32640 [K14007]
  103972128: LOW QUALITY PROTEIN: protein transport protein Sec24-like At3g07100 [K14007]
  103978420: protein transport protein Sec24-like At4g32640 [K14007]
  103982380: protein transport protein Sec24-like At3g07100 [K14007]
  103984945: UDP-glucose:glycoprotein glucosyltransferase [K11718; EC 2.4.1.-]
  103999761: alpha-mannosidase I MNS5 isoform X3 [K10084]
  103983122: alpha-mannosidase I MNS4 [K10085]
  103985211: protein disulfide isomerase-like 5-2 [K09580; EC 5.3.4.1]
  103970060: protein disulfide isomerase-like 1-4 [K09580; EC 5.3.4.1]
  103994967: protein disulfide isomerase-like 1-4 [K09580; EC 5.3.4.1]
  103979399: protein disulfide isomerase-like 5-2 [K09580; EC 5.3.4.1]
  104000804: protein disulfide isomerase-like 1-5 [K09580; EC 5.3.4.1]
  103974209: protein disulfide isomerase-like 1-4 [K09580; EC 5.3.4.1]
  103983672: protein disulfide-isomerase-like [K09580; EC 5.3.4.1]
  103971439: protein disulfide isomerase-like 2-2 [K09584; EC 5.3.4.1]
  103991469: protein disulfide isomerase-like 2-3 isoform X1 [K09584; EC 5.3.4.1]
  103969830: protein disulfide isomerase-like 2-2 [K09584; EC 5.3.4.1]
  103998937: endoplasmic reticulum oxidoreductin-1 [K10950; EC 1.8.4.-]
  103995747: endoplasmic reticulum oxidoreductin-1-like [K10950; EC 1.8.4.-]
  103997581: endoplasmic reticulum oxidoreductin-1 [K10950; EC 1.8.4.-]
  103972770: endoplasmic reticulum oxidoreductin-1-like isoform X1 [K10950; EC 1.8.4.-]
  103981300: protein OS-9 homolog [K10088]
  103978005: translocon-associated protein subunit alpha-like isoform X1 [K13249]
  103990531: translocon-associated protein subunit alpha [K13249]
  103983221: translocon-associated protein subunit alpha [K13249]
  103968585: translocon-associated protein subunit beta-like [K13250]
  103976768: uncharacterized protein LOC103976768 [K13250]
  103977131: uncharacterized protein LOC103977131 [K13250]
  103969503: B-cell receptor-associated protein 31 [K14009]
  103992583: B-cell receptor-associated protein 31 [K14009]
  103999331: uncharacterized protein LOC103999331 [K14009]
  103987073: uncharacterized protein LOC103987073 [K14009]
  103976505: B-cell receptor-associated protein 31-like [K14009]
  103975489: uncharacterized protein LOC103975489 [K14009]
  103987845: derlin-1 [K13989]
  103991464: derlin-2.2-like [K13989]
  103985997: derlin-2.2 [K13989]
  103987387: derlin-2.2 [K13989]
  103988652: caldesmon [K24348]
  103989330: plant UBX domain-containing protein 11 [K24348]
  103998018: plant UBX domain-containing protein 2 [K14011]
  103979992: plant UBX domain-containing protein 4 [K14012]
  103994590: plant UBX domain-containing protein 4-like [K14012]
  103985026: cell division cycle protein 48 homolog [K13525]
  103990641: cell division cycle protein 48 homolog [K13525]
  103982630: cell division cycle protein 48 homolog [K13525]
  103998770: cell division cycle protein 48 homolog [K13525]
  103971454: NPL4-like protein isoform X1 [K14015]
  103970163: NPL4-like protein [K14015]
  103998557: ubiquitin fusion degradation protein 1 homolog [K14016]
  103998854: ubiquitin fusion degradation protein 1 homolog [K14016]
  103978941: ubiquitin fusion degradation protein 1 homolog [K14016]
  103997192: stromal 70 kDa heat shock-related protein, chloroplastic-like [K03283]
  103995448: probable mediator of RNA polymerase II transcription subunit 37c [K03283]
  103995523: heat shock cognate 70 kDa protein [K03283]
  103968995: heat shock cognate 70 kDa protein-like [K03283]
  103991714: heat shock cognate 70 kDa protein 2 [K03283]
  103999665: heat shock cognate 70 kDa protein 2-like [K03283]
  103975393: heat shock cognate 70 kDa protein 2-like [K03283]
  103995447: heat shock cognate 70 kDa protein 2-like [K03283]
  103990156: probable mediator of RNA polymerase II transcription subunit 37c [K03283]
  103987634: stromal 70 kDa heat shock-related protein, chloroplastic-like [K03283]
  103983934: heat shock 70 kDa protein-like [K03283]
  103989312: stromal 70 kDa heat shock-related protein, chloroplastic-like [K03283]
  103999053: dnaJ protein homolog [K09503]
  103989449: dnaJ protein homolog [K09503]
  103990939: dnaJ protein homolog isoform X1 [K09503]
  103982961: dnaJ protein homolog 2-like [K09503]
  103970399: dnaJ protein homolog [K09503]
  103993294: dnaJ protein homolog [K09503]
  103982264: dnaJ protein homolog [K09503]
  103980406: chaperone protein dnaJ 49-like [K09518]
  103970475: chaperone protein dnaJ 49 [K09518]
  103988222: chaperone protein dnaJ 49-like [K09518]
  103971011: heat shock protein 81-1-like [K04079]
  103977879: heat shock protein 81-1-like [K04079]
  103976976: heat shock protein 81-1-like [K04079]
  103994990: heat shock protein 83 [K04079]
  103999891: heat shock protein 81-1-like [K04079]
  103997743: heat shock protein 81-1 [K04079]
  103968975: hsp70-binding protein 1 [K09562]
  103971921: hsp70 nucleotide exchange factor FES1 isoform X2 [K09562]
  103968442: small heat shock protein, chloroplastic-like [K13993]
  103996869: 17.3 kDa class I heat shock protein-like [K13993]
  103994195: 17.4 kDa class I heat shock protein-like [K13993]
  103969635: heat shock 22 kDa protein, mitochondrial isoform X2 [K13993]
  103999180: 16.0 kDa heat shock protein, peroxisomal [K13993]
  103981205: 18.1 kDa class I heat shock protein-like [K13993]
  103990188: 17.3 kDa class I heat shock protein-like [K13993]
  103975709: small heat shock protein, chloroplastic [K13993]
  103995969: 22.0 kDa class IV heat shock protein-like [K13993]
  103999306: 17.1 kDa class II heat shock protein-like [K13993]
  103982482: small heat shock protein, chloroplastic-like [K13993]
  103999445: 26.5 kDa heat shock protein, mitochondrial-like [K13993]
  103988244: 17.9 kDa class II heat shock protein-like [K13993]
  103992687: 17.0 kDa class II heat shock protein-like [K13993]
  103982063: 22.0 kDa heat shock protein-like [K13993]
  103991692: 18.1 kDa class I heat shock protein-like [K13993]
  103991693: 18.1 kDa class I heat shock protein-like [K13993]
  103976185: 18.1 kDa class I heat shock protein-like [K13993]
  103989834: small heat shock protein, chloroplastic-like [K13993]
  103994324: class I heat shock protein-like [K13993]
  103996582: 16.9 kDa class I heat shock protein 2-like [K13993]
  103996583: 16.9 kDa class I heat shock protein 2-like [K13993]
  103996584: 16.9 kDa class I heat shock protein 2-like [K13993]
  103997660: 15.4 kDa class V heat shock protein [K13993]
  103994033: 17.3 kDa class I heat shock protein-like [K13993]
  103995187: 18.6 kDa class III heat shock protein [K13993]
  103969209: 16.9 kDa class I heat shock protein 1-like [K13993]
  103976446: 17.0 kDa class II heat shock protein-like [K13993]
  104000746: 22.0 kDa class IV heat shock protein-like [K13993]
  103968833: 17.3 kDa class II heat shock protein-like [K13993]
  103991938: 18.1 kDa class I heat shock protein-like [K13993]
  103991947: 18.1 kDa class I heat shock protein-like [K13993]
  103991917: 18.1 kDa class I heat shock protein-like [K13993]
  103983558: small heat shock protein, chloroplastic-like [K13993]
  103983685: ubiquitin thioesterase OTU1 [K13719; EC 3.1.2.-]
  103983580: phospholipase A-2-activating protein [K14018]
  103998014: ubiquitin receptor RAD23d-like [K10839]
  103983179: ubiquitin receptor RAD23b [K10839]
  103990580: ubiquitin receptor RAD23b-like [K10839]
  103984049: ubiquitin receptor RAD23d-like isoform X1 [K10839]
  103977575: ubiquitin receptor RAD23d-like isoform X1 [K10839]
  103998312: ubiquitin receptor RAD23b-like isoform X1 [K10839]
  103984586: ubiquitin domain-containing protein DSK2a-like isoform X2 [K04523]
  103977283: ubiquitin domain-containing protein DSK2a-like isoform X1 [K04523]
  UBQ1 (103990684): ubiquitin domain-containing protein DSK2a isoform X1 [K04523]
  103985355: ubiquitin domain-containing protein DSK2a-like isoform X1 [K04523]
  UBQ2 (103977162): ubiquitin domain-containing protein DSK2a isoform X1 [K04523]
  103982116: peptide-N(4)-(N-acetyl-beta- glucosaminyl)asparagine amidase isoform X1 [K01456; EC 3.5.1.52]
  103996397: ataxin-3 homolog [K11863; EC 3.4.22.-]
  104000691: probable ubiquitin conjugation factor E4 [K10597; EC 2.3.2.27]
  103991363: eukaryotic translation initiation factor 2 subunit alpha homolog [K03237]
  103987066: eukaryotic translation initiation factor 2 subunit alpha homolog [K03237]
  103987062: subtilisin-like protease SBT6.1 [K08653; EC 3.4.21.112]
  103984723: membrane-bound transcription factor site-2 protease homolog [K07765; EC 3.4.24.85]
  103998615: serine/threonine-protein kinase/endoribonuclease IRE1a isoform X1 [K08852; EC 2.7.11.1, 3.1.26.-]
  103979941: LOW QUALITY PROTEIN: serine/threonine-protein kinase/endoribonuclease IRE1a-like [K08852; EC 2.7.11.1, 3.1.26.-]
  103979927: serine/threonine-protein kinase/endoribonuclease IRE1a-like [K08852; EC 2.7.11.1, 3.1.26.-]
  103998503: probable E3 ubiquitin ligase SUD1 [K10661; EC 2.3.2.27]
  103978149: probable E3 ubiquitin ligase SUD1 [K10661; EC 2.3.2.27]
  103970440: ubiquitin-conjugating enzyme E2 32 [K10578; EC 2.3.2.23]
  103993328: ubiquitin-conjugating enzyme E2 32-like [K10578; EC 2.3.2.23]
  103983979: ubiquitin-conjugating enzyme E2 34 [K04554; EC 2.3.2.23]
  103969027: ubiquitin-conjugating enzyme E2 34-like [K04554; EC 2.3.2.23]
  103990155: ubiquitin-conjugating enzyme E2 7 [K10575; EC 2.3.2.23]
  103972269: ubiquitin-conjugating enzyme E2 7 [K10575; EC 2.3.2.23]
  103984248: ubiquitin-conjugating enzyme E2 7-like [K10575; EC 2.3.2.23]
  103973402: ERAD-associated E3 ubiquitin-protein ligase HRD1-like isoform X1 [K10601; EC 2.3.2.27]
  103978739: uncharacterized protein LOC103978739 [K10666; EC 2.3.2.27]
  103983853: uncharacterized protein LOC103983853 [K10666; EC 2.3.2.27]
  103971469: E3 ubiquitin-protein ligase RMA1-like [K10666; EC 2.3.2.27]
  103985649: E3 ubiquitin-protein ligase RMA1 [K10666; EC 2.3.2.27]
  103973274: E3 ubiquitin-protein ligase RMA1H1-like isoform X1 [K10666; EC 2.3.2.27]
  104000509: E3 ubiquitin-protein ligase RMA1-like [K10666; EC 2.3.2.27]
  103975646: E3 ubiquitin-protein ligase RNF185-like [K10666; EC 2.3.2.27]
  103982519: E3 ubiquitin-protein ligase RNF185-like [K10666; EC 2.3.2.27]
  103987528: ERAD-associated E3 ubiquitin-protein ligase component HRD3-like [K14026]
  103968551: ERAD-associated E3 ubiquitin-protein ligase component HRD3-like [K14026]
  103990408: E3 ubiquitin protein ligase RIN3 isoform X1 [K10636; EC 2.3.2.36]
  103975701: E3 ubiquitin protein ligase RIN3 [K10636; EC 2.3.2.36]
  103971202: E3 ubiquitin-protein ligase CHIP isoform X1 [K09561; EC 2.3.2.27]
  103973841: E3 ubiquitin-protein ligase CHIP [K09561; EC 2.3.2.27]
  103984074: ubiquitin-conjugating enzyme E2-17 kDa-like [K06689; EC 2.3.2.23]
  103980942: ubiquitin-conjugating enzyme E2 28 [K06689; EC 2.3.2.23]
  103978407: ubiquitin-conjugating enzyme E2-17 kDa-like [K06689; EC 2.3.2.23]
  103999319: ubiquitin-conjugating enzyme E2 10-like [K06689; EC 2.3.2.23]
  103977954: ubiquitin-conjugating enzyme E2-17 kDa-like [K06689; EC 2.3.2.23]
  103999238: ubiquitin-conjugating enzyme E2 5A [K06689; EC 2.3.2.23]
  103980245: ubiquitin-conjugating enzyme E2 28-like isoform X2 [K06689; EC 2.3.2.23]
  103981101: ubiquitin-conjugating enzyme E2 28-like [K06689; EC 2.3.2.23]
  103981527: ubiquitin-conjugating enzyme E2 28 isoform X1 [K06689; EC 2.3.2.23]
  103983265: ubiquitin-conjugating enzyme E2-17 kDa [K06689; EC 2.3.2.23]
  103984185: ubiquitin-conjugating enzyme E2-17 kDa [K06689; EC 2.3.2.23]
  103985502: ubiquitin-conjugating enzyme E2-17 kDa-like [K06689; EC 2.3.2.23]
  103989971: ubiquitin-conjugating enzyme E2-17 kDa-like [K06689; EC 2.3.2.23]
  103992749: ubiquitin-conjugating enzyme E2 28 [K06689; EC 2.3.2.23]
  103997747: ubiquitin-conjugating enzyme E2 5A-like isoform X3 [K06689; EC 2.3.2.23]
  103997750: ubiquitin-conjugating enzyme E2-17 kDa-like [K06689; EC 2.3.2.23]
  103999687: ubiquitin-conjugating enzyme E2 10 isoform X2 [K06689; EC 2.3.2.23]
  103978721: ubiquitin-conjugating enzyme E2-17 kDa-like [K06689; EC 2.3.2.23]
  103987056: ubiquitin-conjugating enzyme E2 10-like [K06689; EC 2.3.2.23]
  103989630: ubiquitin-conjugating enzyme E2-17 kDa-like [K06689; EC 2.3.2.23]
  103996068: ubiquitin-conjugating enzyme E2-17 kDa-like [K06689; EC 2.3.2.23]
  103997002: ubiquitin-conjugating enzyme E2-17 kDa-like [K06689; EC 2.3.2.23]
  103992111: ubiquitin-conjugating enzyme E2 5B [K06689; EC 2.3.2.23]
  103977230: RING-box protein 1a-like [K03868; EC 2.3.2.32]
  103981809: RING-box protein 1a [K03868; EC 2.3.2.32]
  103968770: RING-box protein 1a-like [K03868; EC 2.3.2.32]
  103987360: RING-box protein 1a-like [K03868; EC 2.3.2.32]
  103974412: cullin-1-like [K03347]
  103976256: SKP1-like protein 1A [K03094]
  103994523: SKP1-like protein 1A isoform X2 [K03094]
  103970613: SKP1-like protein 1A [K03094]
  103979513: SKP1-like protein 1A [K03094]
  103980632: SKP1-like protein 1B [K03094]
  103980656: SKP1-like protein 1B [K03094]
  103998820: SKP1-like protein 1A [K03094]
  104000474: SKP1-like protein 1A [K03094]
  103970908: SKP1-like protein 12 [K03094]
  103970909: SKP1-like protein 11 [K03094]
  103983425: SKP1-like protein 1A [K03094]
  103983426: SKP1-like protein 3 [K03094]
  103994423: SKP1-like protein 1A [K03094]
  103995563: SKP1-like protein 1A [K03094]
  103985461: SKP1-like protein 1B [K03094]

Name of this pathway: Protein processing in endoplasmic reticulum - Musa acuminata (dessert banana)
KEGG pathway mus04141
Class: Genetic Information Processing > Folding, sorting and degradation
